Regulon: WALNUT_00024788 targets
Species: Juglans regia
Database: PlantRegMap
Method: promoter scan with the factor's binding motif, no further support

Genes with the motif in their promoter (111):
WALNUT_00000159, WALNUT_00000196, WALNUT_00000295, WALNUT_00000747, WALNUT_00001077, WALNUT_00001166, WALNUT_00001434, WALNUT_00001570, WALNUT_00001805, WALNUT_00002446, WALNUT_00002915, WALNUT_00002958, WALNUT_00003079, WALNUT_00003297, WALNUT_00003533, WALNUT_00003941, WALNUT_00004616, WALNUT_00004671, WALNUT_00005669, WALNUT_00006090, WALNUT_00006259, WALNUT_00006646, WALNUT_00007083, WALNUT_00007227, WALNUT_00007357,
WALNUT_00007555, WALNUT_00008138, WALNUT_00008288, WALNUT_00009754, WALNUT_00009982, WALNUT_00010066, WALNUT_00010122, WALNUT_00010128, WALNUT_00011258, WALNUT_00011958, WALNUT_00012216, WALNUT_00012339, WALNUT_00012611, WALNUT_00012657, WALNUT_00012809, WALNUT_00013262, WALNUT_00013573, WALNUT_00013966, WALNUT_00014213, WALNUT_00014479, WALNUT_00014838, WALNUT_00014924, WALNUT_00015318, WALNUT_00015917, WALNUT_00016135,
WALNUT_00016163, WALNUT_00016402, WALNUT_00016816, WALNUT_00017642, WALNUT_00017692, WALNUT_00018372, WALNUT_00018726, WALNUT_00018920, WALNUT_00019686, WALNUT_00020134, WALNUT_00020174, WALNUT_00020204, WALNUT_00020214, WALNUT_00020252, WALNUT_00020305, WALNUT_00020725, WALNUT_00020728, WALNUT_00021187, WALNUT_00021231, WALNUT_00021469, WALNUT_00021534, WALNUT_00021990, WALNUT_00021999, WALNUT_00022030, WALNUT_00022262,
WALNUT_00022386, WALNUT_00022423, WALNUT_00022548, WALNUT_00023068, WALNUT_00023161, WALNUT_00023618, WALNUT_00023704, WALNUT_00023941, WALNUT_00023975, WALNUT_00024018, WALNUT_00024559, WALNUT_00024735, WALNUT_00024764, WALNUT_00025052, WALNUT_00025259, WALNUT_00025481, WALNUT_00025668, WALNUT_00025806, WALNUT_00025910, WALNUT_00026120, WALNUT_00026362, WALNUT_00026484, WALNUT_00026695, WALNUT_00027169, WALNUT_00028175,
WALNUT_00028494, WALNUT_00028629, WALNUT_00028744, WALNUT_00029265, WALNUT_00029474, WALNUT_00029503, WALNUT_00029891, WALNUT_00030501, WALNUT_00031144, WALNUT_00032113, WALNUT_00032420
